Organism: Genlisea aurea
Source: PlantRegMap
Method: promoter scan with the factor's binding motif, no further support

Genes with the motif in their promoter (638):
M569_17171, M569_01835, M569_11619, M569_08337, M569_07831, M569_13506, M569_15607, M569_04429, M569_04739, M569_01831, M569_00421, M569_17692, M569_06750, M569_12079, M569_00436, M569_05234, M569_12322, M569_04241, M569_08597, M569_15199, M569_06985, M569_10975, M569_08853, M569_07789, M569_04228,
M569_07147, M569_09043, M569_04165, M569_04163, M569_09362, M569_10118, M569_00916, M569_08949, M569_06143, M569_11885, M569_09685, M569_09416, M569_16636, M569_01608, M569_11622, M569_11558, M569_09941, M569_06611, M569_05954, M569_00902, M569_04568, M569_10877, M569_13433, M569_12693, M569_06333,
M569_06592, M569_14758, M569_00082, M569_01920, M569_10850, M569_03486, M569_01286, M569_12102, M569_05323, M569_02898, M569_12697, M569_01094, M569_15646, M569_17484, M569_11876, M569_02577, M569_02085, M569_16332, M569_06855, M569_01484, M569_00796, M569_10952, M569_10479, M569_05695, M569_16207,
M569_06326, M569_11712, M569_11293, M569_01046, M569_01999, M569_11958, M569_02834, M569_14954, M569_11775, M569_03101, M569_00442, M569_04183, M569_00996, M569_14179, M569_00794, M569_07277, M569_07809, M569_15671, M569_14408, M569_09590, M569_13459, M569_07333, M569_03543, M569_09892, M569_03963,
M569_10646, M569_03135, M569_15112, M569_02263, M569_05687, M569_03429, M569_00722, M569_11817, M569_07728, M569_11554, M569_06446, M569_07228, M569_10902, M569_00489, M569_05545, M569_12051, M569_10045, M569_03102, M569_15754, M569_10167, M569_12206, M569_16735, M569_17699, M569_00128, M569_07163,
M569_08037, M569_02924, M569_03917, M569_08169, M569_00699, M569_03113, M569_00299, M569_12916, M569_01108, M569_11668, M569_16733, M569_15972, M569_03038, M569_03562, M569_05970, M569_15596, M569_13063, M569_17011, M569_13812, M569_12676, M569_00761, M569_13749, M569_07476, M569_13962, M569_00292,
M569_16528, M569_14875, M569_12894, M569_02172, M569_04309, M569_14886, M569_13102, M569_06847, M569_03075, M569_06812, M569_00904, M569_09354, M569_16687, M569_08917, M569_01609, M569_02710, M569_08283, M569_12860, M569_06516, M569_12085, M569_01740, M569_16374, M569_10911, M569_08830, M569_02528,
M569_13198, M569_07819, M569_00750, M569_12416, M569_14047, M569_04567, M569_08471, M569_13335, M569_12724, M569_04147, M569_12910, M569_10088, M569_13640, M569_02266, M569_03209, M569_14251, M569_09114, M569_06251, M569_11631, M569_14993, M569_16579, M569_08880, M569_07233, M569_09174, M569_02483,
M569_00527, M569_15213, M569_15588, M569_05015, M569_11029, M569_15259, M569_02090, M569_17361, M569_11679, M569_11731, M569_05667, M569_09832, M569_14357, M569_08856, M569_06306, M569_01741, M569_15084, M569_07512, M569_01439, M569_14171, M569_02060, M569_08219, M569_12353, M569_01546, M569_06305,
M569_08827, M569_14561, M569_14731, M569_07981, M569_16261, M569_17549, M569_10607, M569_09119, M569_02029, M569_09634, M569_15869, M569_05666, M569_05276, M569_15675, M569_07608, M569_09598, M569_04320, M569_07787, M569_00714, M569_09885, M569_04024, M569_07761, M569_09908, M569_12359, M569_14287,
M569_14602, M569_16956, M569_17629, M569_11197, M569_12068, M569_04680, M569_06266, M569_09065, M569_04104, M569_10615, M569_02206, M569_11575, M569_07521, M569_04433, M569_06783, M569_17167, M569_17655, M569_16480, M569_17479, M569_08450, M569_10856, M569_11667, M569_10425, M569_13902, M569_03756,
M569_11056, M569_07144, M569_03343, M569_03961, M569_01665, M569_01953, M569_14200, M569_10261, M569_02938, M569_06231, M569_10696, M569_10855, M569_14899, M569_07108, M569_12550, M569_11438, M569_15221, M569_00572, M569_15610, M569_07786, M569_01911, M569_05478, M569_07218, M569_04191, M569_05248,
M569_03817, M569_14532, M569_11647, M569_13544, M569_01204, M569_12121, M569_16920, M569_02765, M569_09993, M569_07998, M569_17186, M569_00578, M569_10961, M569_09575, M569_06449, M569_02944, M569_06688, M569_04738, M569_17485, M569_10802, M569_08473, M569_04222, M569_11965, M569_15521, M569_10532,
M569_13793, M569_10098, M569_14926, M569_00832, M569_05000, M569_11671, M569_06296, M569_16943, M569_10050, M569_07330, M569_03413, M569_03652, M569_03009, M569_03276, M569_16371, M569_08116, M569_17555, M569_05755, M569_06246, M569_00282, M569_10271, M569_00115, M569_03505, M569_05492, M569_11273,
M569_04417, M569_03260, M569_09561, M569_11728, M569_10343, M569_06681, M569_13941, M569_10468, M569_04023, M569_02287, M569_15870, M569_14008, M569_14539, M569_00288, M569_12700, M569_08065, M569_16633, M569_12443, M569_00458, M569_07691, M569_03998, M569_13058, M569_16082, M569_08435, M569_07992,
M569_01186, M569_12822, M569_07105, M569_04411, M569_00038, M569_11000, M569_16308, M569_07844, M569_03452, M569_15912, M569_02086, M569_08887, M569_15266, M569_09287, M569_03876, M569_12397, M569_05685, M569_02920, M569_09432, M569_02555, M569_15306, M569_08340, M569_01299, M569_02959, M569_16565,
M569_12620, M569_03982, M569_17712, M569_03045, M569_14139, M569_02979, M569_13033, M569_02726, M569_03323, M569_09760, M569_14997, M569_02286, M569_16985, M569_01438, M569_13702, M569_04684, M569_01566, M569_06052, M569_11345, M569_04447, M569_16797, M569_11763, M569_09717, M569_07296, M569_05222,
M569_15852, M569_10349, M569_00449, M569_02912, M569_01637, M569_13351, M569_08256, M569_04742, M569_01455, M569_11162, M569_06265, M569_10059, M569_08871, M569_05809, M569_06465, M569_16851, M569_12290, M569_02672, M569_06930, M569_15275, M569_13555, M569_02137, M569_09397, M569_01643, M569_07276,
M569_10784, M569_16049, M569_06407, M569_11786, M569_07663, M569_02464, M569_00347, M569_02681, M569_13447, M569_17503, M569_09181, M569_09016, M569_06652, M569_09266, M569_07037, M569_07152, M569_16333, M569_07811, M569_08925, M569_11469, M569_01255, M569_06749, M569_11628, M569_01433, M569_03882,
M569_13710, M569_03534, M569_06377, M569_12901, M569_17002, M569_00390, M569_07991, M569_09009, M569_00861, M569_04758, M569_15493, M569_08742, M569_01699, M569_00763, M569_00991, M569_15551, M569_12246, M569_04555, M569_04933, M569_17477, M569_04422, M569_00238, M569_15181, M569_04646, M569_05912,
M569_04210, M569_15619, M569_06594, M569_15783, M569_14936, M569_11052, M569_02543, M569_09936, M569_04128, M569_07799, M569_17028, M569_13859, M569_08916, M569_15368, M569_00028, M569_11290, M569_10316, M569_02517, M569_00757, M569_10811, M569_13635, M569_13452, M569_05703, M569_07605, M569_03639,
M569_05170, M569_16938, M569_10429, M569_06961, M569_11507, M569_09304, M569_14178, M569_11967, M569_05414, M569_10416, M569_05722, M569_14210, M569_15260, M569_11187, M569_00441, M569_15759, M569_04381, M569_13987, M569_04434, M569_07661, M569_13930, M569_08082, M569_02189, M569_04477, M569_10475,
M569_14226, M569_00177, M569_03006, M569_04263, M569_12464, M569_13461, M569_08979, M569_05434, M569_02261, M569_04017, M569_14510, M569_04570, M569_10878, M569_05795, M569_10955, M569_06756, M569_01355, M569_09126, M569_17539, M569_14419, M569_09662, M569_09144, M569_12863, M569_07863, M569_01383,
M569_02549, M569_01014, M569_10569, M569_03825, M569_03056, M569_12718, M569_13999, M569_02852, M569_14524, M569_07304, M569_09146, M569_14135, M569_15942, M569_10472, M569_06865, M569_01351, M569_08656, M569_11720, M569_10640, M569_04876, M569_12005, M569_00641, M569_01782, M569_08370, M569_17728,
M569_03886, M569_04420, M569_09145, M569_02262, M569_03185, M569_11238, M569_08640, M569_02155, M569_16709, M569_16789, M569_04732, M569_02696, M569_00928, M569_01434, M569_04229, M569_01556, M569_16411, M569_13234, M569_14844, M569_10363, M569_00986, M569_14072, M569_04685, M569_11891, M569_09800,
M569_16490, M569_02051, M569_05505, M569_15817, M569_00383, M569_02812, M569_02260, M569_02163, M569_05171, M569_14696, M569_11981, M569_11719, M569_05038

Regulon: M569_02410 targets
